A KEGG organism pathway
Organism: Phocaeicola coprophilus (Prokaryotes > Bacteria > Bacteroidota > Phocaeicola)
Derived from the reference map by orthology, which does not show that the pathway is active here.

Reaction sequence 1
1) (S)-Malate <=> Pyruvate + CO2. (S)-Malate + NADP+ <=> Pyruvate + CO2 + NADPH + H+ (R00216, EC 1.1.1.40). Catalysed by malate dehydrogenase (oxaloacetate-decarboxylating)(NADP+): I6J50_00290.
2) Pyruvate => Phosphoenolpyruvate. ATP + Pyruvate + Orthophosphate <=> AMP + Phosphoenolpyruvate + Diphosphate (R00206, EC 2.7.9.1). Catalysed by pyruvate, orthophosphate dikinase: I6J50_07035.

Reaction sequence 2 (genes listed for only part of it)
1) CO2 + D-Ribulose 1,5-bisphosphate => 3-Phospho-D-glycerate. Reaction R00024. No gene is listed for this step.
2) 3-Phospho-D-glycerate => 3-Phospho-D-glyceroyl phosphate. ATP + 3-Phospho-D-glycerate <=> ADP + 3-Phospho-D-glyceroyl phosphate (R01512, EC 2.7.2.3). Catalysed by phosphoglycerate kinase: I6J50_00845.
3) 3-Phospho-D-glyceroyl phosphate => D-Glyceraldehyde 3-phosphate. D-Glyceraldehyde 3-phosphate + Orthophosphate + NAD+ <=> 3-Phospho-D-glyceroyl phosphate + NADH + H+ (R01061, EC 1.2.1.12). Catalysed by glyceraldehyde 3-phosphate dehydrogenase (phosphorylating): gap (I6J50_03410).
4) D-Glyceraldehyde 3-phosphate <=> Glycerone phosphate (R01015, EC 5.3.1.1). Catalysed by triosephosphate isomerase (TIM): I6J50_17180.
5) D-Glyceraldehyde 3-phosphate + Glycerone phosphate => D-Fructose 1,6-bisphosphate. D-Fructose 1,6-bisphosphate <=> Glycerone phosphate + D-Glyceraldehyde 3-phosphate (R01068, EC 4.1.2.13). Catalysed by fructose-bisphosphate aldolase, class II: I6J50_00505.
6) D-Fructose 1,6-bisphosphate => D-Fructose 6-phosphate. D-Fructose 1,6-bisphosphate + H2O <=> D-Fructose 6-phosphate + Orthophosphate (R00762, EC 3.1.3.11). Catalysed by fructose-1,6-bisphosphatase III: I6J50_03480.
7) D-Fructose 6-phosphate + D-Glyceraldehyde 3-phosphate <=> D-Erythrose 4-phosphate + D-Xylulose 5-phosphate (R01067, EC 2.2.1.1). Catalysed by transketolase: I6J50_02880.
8) D-Erythrose 4-phosphate + Glycerone phosphate => Sedoheptulose 1,7-bisphosphate. Sedoheptulose 1,7-bisphosphate <=> Glycerone phosphate + D-Erythrose 4-phosphate (R01829, EC 4.1.2.13). Catalysed by fructose-bisphosphate aldolase, class II: I6J50_00505.
9) From the product of step 7: D-Erythrose 4-phosphate + D-Fructose 6-phosphate => Sedoheptulose 7-phosphate + D-Glyceraldehyde 3-phosphate. Reaction R08575. No gene is listed for this step.
10) From the product of step 8: Sedoheptulose 1,7-bisphosphate => Sedoheptulose 7-phosphate. Reaction R01845. No gene is listed for this step.
11) Sedoheptulose 7-phosphate + D-Glyceraldehyde 3-phosphate <=> D-Ribose 5-phosphate + D-Xylulose 5-phosphate (R01641, EC 2.2.1.1). Catalysed by transketolase: I6J50_02880.
12) D-Ribose 5-phosphate <=> D-Ribulose 5-phosphate (R01056, EC 5.3.1.6). Catalysed by ribose 5-phosphate isomerase B: rpiB (I6J50_02875).
13) From the product of step 11: D-Xylulose 5-phosphate => D-Ribulose 5-phosphate. D-Ribulose 5-phosphate <=> D-Xylulose 5-phosphate (R01529, EC 5.1.3.1). Catalysed by ribulose-phosphate 3-epimerase: I6J50_12205.
14) D-Ribulose 5-phosphate => D-Ribulose 1,5-bisphosphate. Reaction R01523. No gene is listed for this step.

Further reactions
  Oxaloacetate => (S)-Malate. (S)-Malate + NAD+ <=> Oxaloacetate + NADH + H+ (R00342, EC 1.1.1.37). Catalysed by malate dehydrogenase: I6J50_17205.
  Oxaloacetate => Phosphoenolpyruvate. ATP + Oxaloacetate <=> ADP + Phosphoenolpyruvate + CO2 (R00341, EC 4.1.1.49). Catalysed by phosphoenolpyruvate carboxykinase (ATP): pckA (I6J50_14365).

Name of this pathway: Carbon fixation in photosynthetic organisms - Phocaeicola coprophilus
KEGG pathway pcop00710
Class: Metabolism > Energy metabolism

Modules complete in this genome
  CAM (Crassulacean acid metabolism), light (M00169)
